# Other glycan degradation - Panthera uncia (snow leopard)
KEGG pathway puc00511
Organism: Panthera uncia (snow leopard) (Eukaryotes > Animals > Mammals > Carnivora)
Derived from the reference map by orthology, which does not show that the pathway is active here.
Class: Metabolism > Glycan biosynthesis and metabolism

Genes:
HEXA (125908933): beta-hexosaminidase subunit alpha isoform X1 [K12373; EC 3.2.1.52]
MAN2C1 (125910155): alpha-mannosidase 2C1 isoform X1 [K01191; EC 3.2.1.24]
NEU2 (125910932): LOW QUALITY PROTEIN: sialidase-2 [K12357; EC 3.2.1.18]
NEU4 (125910970): sialidase-4 [K12357; EC 3.2.1.18]
FUCA1 (125912956): tissue alpha-L-fucosidase [K01206; EC 3.2.1.51]
GBA2 (125919409): non-lysosomal glucosylceramidase isoform X1 [K17108; EC 3.2.1.45]
GLB1 (125921461): beta-galactosidase isoform X1 [K12309; EC 3.2.1.23]
AGA (125923469): N(4)-(beta-N-acetylglucosaminyl)-L-asparaginase [K01444; EC 3.5.1.26]
MANBA (125923688): beta-mannosidase [K01192; EC 3.2.1.25]
MAN2B2 (125923927): LOW QUALITY PROTEIN: epididymis-specific alpha-mannosidase [K12312; EC 3.2.1.24]
GBA1 (125925702): lysosomal acid glucosylceramidase isoform X1 [K01201; EC 3.2.1.45]
HEXD (125926211): hexosaminidase D isoform X1 [K14459; EC 3.2.1.52]
ENGASE (125926290): cytosolic endo-beta-N-acetylglucosaminidase isoform X1 [K01227; EC 3.2.1.96]
MAN2B1 (125929023): lysosomal alpha-mannosidase isoform X1 [K12311; EC 3.2.1.24]
HEXB (125935229): beta-hexosaminidase subunit beta [K12373; EC 3.2.1.52]
NEU3 (125937551): LOW QUALITY PROTEIN: sialidase-3 [K12357; EC 3.2.1.18]
FUCA2 (125938005): plasma alpha-L-fucosidase [K01206; EC 3.2.1.51]
NEU1 (125938428): sialidase-1 [K01186; EC 3.2.1.18]

Related pathways:
N-Glycan biosynthesis; Glycosphingolipid biosynthesis - ganglio series
